XMP biosynthesis via de novo pathway in Clostridium saccharobutylicum DSM 13864

Class: Purine metabolism. Proteins placed by automatic annotation (unreviewed entries).

Sub-pathway: XMP from IMP
Step 1 of 1: IMP dehydrogenase (EC 1.1.1.205). Genes: guaB (CLSA_c03680, U5MLP2)
  IMP + NAD(+) + H2O = XMP + NADH + H(+) [RHEA:11708]
